# Protein translocation > nucleus > nuclear pore complex (NPC) > central subcomplex > nucleoporin (NUP54)

Organism: Lotus japonicus
Source: MapMan bin assignment (MapMan store resource 543)

Genes assigned to this bin (1):
- lotjagi1g1v0580200

Identifier: 23.5.1.6.4
Parent bin: Protein translocation > nucleus > nuclear pore complex (NPC) > central subcomplex
